Phenylalanine metabolism in Saccharomyces eubayanus
Subsystem of Saccharomyces_eubayanus (Yeast-Species-GEMs, models), a genome-scale metabolic model of Saccharomyces eubayanus. It holds 19 reactions and 13 genes.

- 3-aminopropanal + H2O + NAD => beta-alanine + 2 H+ + NADH in the cytoplasm. aldehyde dehydrogenase (3-aminopropanal, NAD) (EC 1.2.1.3), encoded by A0A0L8RDC9_SACEU or A0A0L8RDI5_SACEU.
- acetaldehyde + H2O + NAD => acetate + H+ + NADH in the cytoplasm. acetaldehyde dehydrogenase (EC 1.2.1.3), encoded by A0A0L8RDI5_SACEU or A0A0L8R9Z8_SACEU or A0A0L8RBL6_SACEU or A0A0L8RDC9_SACEU or A0A0L8RKK9_SACEU.
- 2-oxoadipic acid + L-glutamate <=> 2-oxoglutarate + L-2-aminoadipate in the cytoplasm. 2-aminoadipate transaminase (EC 2.6.1.39, 2.6.1.57, 2.6.1.7), encoded by A0A0L8RLT0_SACEU or A0A0L8RIQ0_SACEU or A0A0L8RGJ0_SACEU.
- 2-oxoglutarate + L-aspartate <=> L-glutamate + oxaloacetate in the cytoplasm. aspartate transaminase (EC 2.6.1.1), encoded by A0A0L8REV9_SACEU or A0A0L8RFL6_SACEU.
- 3-(imidazol-4-yl)-2-oxopropyl dihydrogen phosphate + L-glutamate => 2-oxoglutarate + L-histidinol phosphate in the cytoplasm. histidinol-phosphate transaminase (EC 2.6.1.9), encoded by A0A0L8RH64_SACEU.
- 2-oxoglutarate + erythro-4-hydroxy-L-glutamic acid => 4-hydroxy-2-oxoglutarate + L-glutamate in the cytoplasm. L-erythro-4-hydroxyglutamate:2-oxoglutarate aminotransferase (EC 2.6.1.1), encoded by A0A0L8REV9_SACEU.
- 2-oxoglutarate + L-phenylalanine <=> keto-phenylpyruvate + L-glutamate in the cytoplasm. phenylalanine transaminase (EC 2.6.1.39, 2.6.1.57), encoded by A0A0L8RIQ0_SACEU.
- H+ + keto-phenylpyruvate => carbon dioxide + phenylacetaldehyde in the cytoplasm. phenylpyruvate decarboxylase (EC 4.1.1.43), encoded by A0A0L8RP53_SACEU.
- H2O + NAD + phenylacetaldehyde => 2 H+ + NADH + phenylacetic acid in the cytoplasm. aldehyde dehydrogenase (phenylacetaldehyde, NAD) (EC 1.2.1.3), encoded by A0A0L8RDI5_SACEU.
- L-phenylalanine + pyruvate <=> keto-phenylpyruvate + L-alanine in the cytoplasm. phenylalanine transaminase (EC 2.6.1.57, 2.6.1.7), encoded by Saccharomyces_eubayanus@Seq_3768.
- keto-phenylpyruvate + L-tryptophan => indole-3-pyruvate + L-phenylalanine in the cytoplasm. tryptophan transaminase (EC 2.6.1.57, 2.6.1.7), encoded by Saccharomyces_eubayanus@Seq_3768.
- 3-(4-hydroxyphenyl)pyruvate + L-alanine <=> L-tyrosine + pyruvate in the cytoplasm. tyrosine transaminase (EC 2.6.1.57, 2.6.1.7), encoded by Saccharomyces_eubayanus@Seq_3768.
- 3-(4-hydroxyphenyl)pyruvate + L-glutamate <=> 2-oxoglutarate + L-tyrosine in the cytoplasm. tyrosine transaminase (EC 2.6.1.39, 2.6.1.57), encoded by A0A0L8RIQ0_SACEU.
- 2-oxoglutarate + L-tryptophan => indole-3-pyruvate + L-glutamate in the cytoplasm. tryptophan transaminase (EC 2.6.1.39, 2.6.1.57), encoded by A0A0L8RIQ0_SACEU.
- L-glutamate + oxaloacetate => 2-oxoglutarate + L-aspartate in the mitochondrion. aspartate transaminase (EC 2.6.1.1), encoded by A0A0L8RFL6_SACEU.
- 2-oxoglutarate + erythro-4-hydroxy-L-glutamic acid => 4-hydroxy-2-oxoglutarate + L-glutamate in the mitochondrion. L-erythro-4-hydroxyglutamate:2-oxoglutarate aminotransferase (EC 2.6.1.1), encoded by A0A0L8RFL6_SACEU.
- 2-oxoglutarate + L-aspartate <=> L-glutamate + oxaloacetate in the peroxisome. aspartate transaminase (EC 2.6.1.1), encoded by A0A0L8REV9_SACEU.
- 3-(4-hydroxyphenyl)pyruvate + L-glutamate => 2-oxoglutarate + L-tyrosine in the peroxisome. tyrosine transaminase (EC 2.6.1.1), encoded by A0A0L8REV9_SACEU.
- 2-oxoglutarate + erythro-4-hydroxy-L-glutamic acid => 4-hydroxy-2-oxoglutarate + L-glutamate in the peroxisome. L-erythro-4-hydroxyglutamate:2-oxoglutarate aminotransferase (EC 2.6.1.1), encoded by A0A0L8REV9_SACEU.

Genes: A0A0L8RLT0_SACEU, A0A0L8RIQ0_SACEU, A0A0L8RGJ0_SACEU, A0A0L8RDC9_SACEU, A0A0L8RDI5_SACEU, A0A0L8REV9_SACEU, A0A0L8RFL6_SACEU, A0A0L8RH64_SACEU, A0A0L8RP53_SACEU, A0A0L8R9Z8_SACEU, A0A0L8RBL6_SACEU, A0A0L8RKK9_SACEU, Saccharomyces_eubayanus@Seq_3768